Organism: Haloferax volcanii DS2. Proteins placed by automatic annotation (unreviewed entries).

Member: 7,8-didemethyl-8-hydroxy-5-deazariboflavin synthase (EC 4.3.1.32). Genes: cofG (HVO_2201, D4GVD4)
  5-amino-5-(4-hydroxybenzyl)-6-(D-ribitylimino)-5,6-dihydrouracil + S-adenosyl-L-methionine = 7,8-didemethyl-8-hydroxy-5-deazariboflavin + 5'-deoxyadenosine + L-methionine + NH4(+) + H(+) [RHEA:55204]

Pathway: coenzyme F0 biosynthesis (cofactor biosynthesis) in Haloferax volcanii DS2.
